Pentose phosphate pathway - Francisella frigiditurris
KEGG pathway frc00030
Organism: Francisella frigiditurris (Prokaryotes > Bacteria > other Gammaproteobacteria > Francisella)
The steps and any description are KEGG's general ones. This genome's genes are matched to them by orthology.
Class: Metabolism > Carbohydrate metabolism

Pentose phosphate pathway, non-oxidative phase, fructose-6P => ribose-5P (module M00007, complete in this genome):
Step 1: D-Fructose 6-phosphate + D-Glyceraldehyde 3-phosphate <=> D-Erythrose 4-phosphate + D-Xylulose 5-phosphate (R01067, EC 2.2.1.1). Catalysed by transketolase: tkt (KX01_966).
Step 2: D-Erythrose 4-phosphate + D-Fructose 6-phosphate <=> Sedoheptulose 7-phosphate + D-Glyceraldehyde 3-phosphate. Sedoheptulose 7-phosphate + D-Glyceraldehyde 3-phosphate <=> D-Erythrose 4-phosphate + D-Fructose 6-phosphate (R08575, EC 2.2.1.2). Catalysed by transaldolase: tal (KX01_1403).
Step 3: Sedoheptulose 7-phosphate + D-Glyceraldehyde 3-phosphate <=> D-Ribose 5-phosphate + D-Xylulose 5-phosphate (R01641, EC 2.2.1.1). Catalysed by transketolase: tkt.
Step 4: D-Xylulose 5-phosphate <=> D-Ribulose 5-phosphate. D-Ribulose 5-phosphate <=> D-Xylulose 5-phosphate (R01529, EC 5.1.3.1). Catalysed by ribulose-phosphate 3-epimerase: rpe (KX01_1110).
Step 5: D-Ribulose 5-phosphate <=> D-Ribose 5-phosphate. D-Ribose 5-phosphate <=> D-Ribulose 5-phosphate (R01056, EC 5.3.1.6). Catalysed by ribose 5-phosphate isomerase A: rpiA (KX01_1715).

Pentose phosphate pathway (Pentose phosphate cycle) (module M00004, partly present):
Step 1: beta-D-Glucose 6-phosphate => D-Glucono-1,5-lactone 6-phosphate. Reaction R02736 or R10907. No gene is listed for this step.
Step 2: D-Glucono-1,5-lactone 6-phosphate => 6-Phospho-D-gluconate. Reaction R02035. No gene is listed for this step.
Step 3: 6-Phospho-D-gluconate => D-Ribulose 5-phosphate. Reaction R01528 or R10221. No gene is listed for this step.
Step 4: D-Ribulose 5-phosphate <=> D-Xylulose 5-phosphate. Reaction R01529 (rpe), as in step 4 of module M00007.
Step 5: From the product of step 3: D-Ribulose 5-phosphate <=> D-Ribose 5-phosphate. Reaction R01056 (rpiA), as in step 5 of module M00007.
Step 6: D-Ribose 5-phosphate + D-Xylulose 5-phosphate <=> Sedoheptulose 7-phosphate + D-Glyceraldehyde 3-phosphate. Reaction R01641 (tkt), as in step 3 of module M00007.
Step 7: Sedoheptulose 7-phosphate + D-Glyceraldehyde 3-phosphate <=> D-Erythrose 4-phosphate + D-Fructose 6-phosphate. Reaction R08575 (tal), as in step 2 of module M00007.
Step 8: D-Erythrose 4-phosphate + D-Xylulose 5-phosphate <=> D-Fructose 6-phosphate + D-Glyceraldehyde 3-phosphate. Reaction R01067 (tkt), as in step 1 of module M00007.
Step 9: D-Fructose 6-phosphate <=> alpha-D-Glucose 6-phosphate. alpha-D-Glucose 6-phosphate <=> D-Fructose 6-phosphate (R13199, EC 5.3.1.9). Catalysed by glucose-6-phosphate isomerase: pgi (KX01_1832).
Step 10: alpha-D-Glucose 6-phosphate <=> beta-D-Glucose 6-phosphate (R02739, EC 5.3.1.9). Catalysed by glucose-6-phosphate isomerase: pgi.

Further reactions:
  D-Fructose 1,6-bisphosphate <=> D-Glyceraldehyde 3-phosphate. D-Fructose 1,6-bisphosphate <=> Glycerone phosphate + D-Glyceraldehyde 3-phosphate (R01068, EC 4.1.2.13). Catalysed by fructose-bisphosphate aldolase, class II: fba (KX01_970).
  2-Dehydro-3-deoxy-6-phospho-D-gluconate <=> D-Glyceraldehyde 3-phosphate + Pyruvate (R05605, EC 4.1.2.14). Catalysed by 2-dehydro-3-deoxyphosphogluconate aldolase / (4S)-4-hydroxy-2-oxoglutarate aldolase: eda (KX01_1380).
  D-Ribose 5-phosphate <=> 5-Phospho-alpha-D-ribose 1-diphosphate. ATP + D-Ribose 5-phosphate <=> AMP + 5-Phospho-alpha-D-ribose 1-diphosphate (R01049, EC 2.7.6.1). Catalysed by ribose-phosphate pyrophosphokinase: prs (KX01_1458).
  2-Dehydro-3-deoxy-D-gluconate => 2-Dehydro-3-deoxy-6-phospho-D-gluconate. ATP + 2-Dehydro-3-deoxy-D-gluconate <=> ADP + 2-Dehydro-3-deoxy-6-phospho-D-gluconate (R01541, EC 2.7.1.45). Catalysed by 2-dehydro-3-deoxygluconokinase: KX01_1379.
  D-Fructose 1,6-bisphosphate => D-Fructose 6-phosphate. D-Fructose 1,6-bisphosphate + H2O <=> D-Fructose 6-phosphate + Orthophosphate (R00762, EC 3.1.3.11). Catalysed by fructose-1,6-bisphosphatase II: glpX (KX01_707).
  alpha-D-Glucose 6-phosphate <=> beta-D-Fructose 6-phosphate (R02740, EC 5.3.1.9). Catalysed by glucose-6-phosphate isomerase: pgi.
  alpha-D-Ribose 1-phosphate <=> D-Ribose 5-phosphate (R01057, EC 5.4.2.2, 5.4.2.7). Catalysed by phosphoglucomutase: pgm (KX01_982); phosphopentomutase: deoB (KX01_629).
  2-Deoxy-D-ribose 1-phosphate <=> 2-Deoxy-D-ribose 5-phosphate (R02749, EC 5.4.2.7). Catalysed by phosphopentomutase: deoB.
  2-Deoxy-D-ribose 5-phosphate <=> D-Glyceraldehyde 3-phosphate. 2-Deoxy-D-ribose 5-phosphate <=> D-Glyceraldehyde 3-phosphate + Acetaldehyde (R01066, EC 4.1.2.4). Catalysed by deoxyribose-phosphate aldolase: deoC (KX01_630).

Modules complete in this genome:
  Glucuronate degradation, glucuronate => pyruvate + glyceraldehyde-3P (M00061)
  PRPP biosynthesis, ribose-5P => PRPP (M00005)
  Pentose phosphate pathway, non-oxidative phase, fructose-6P => ribose-5P (M00007)
